APOBEC3H: predicted functional interactions
Reactome functional interaction network. Organism: Homo sapiens.

- APOBEC3H has a predicted functional interaction (classifier score) with APOBEC3C (0.91), APOBEC3F (0.90), APOBEC3G (0.91).